A KEGG organism pathway
Organism: Megalopta genalis (Eukaryotes > Animals > Insects > Hymenoptera)
Genes are placed on KEGG's reference pathway by orthology. The organism may not use every step.

Reaction sequence 1
Step 1: L-Leucine <=> 4-Methyl-2-oxopentanoate. L-Leucine + 2-Oxoglutarate <=> 4-Methyl-2-oxopentanoate + L-Glutamate (R01090, EC 2.6.1.42). Catalysed by branched-chain amino acid aminotransferase: Bcat (117220754).
Step 2: 4-Methyl-2-oxopentanoate + Enzyme N6-(lipoyl)lysine => [Dihydrolipoyllysine-residue (2-methylpropanoyl)transferase] S-(3-methylbutanoyl)dihydrolipoyllysine. 4-Methyl-2-oxopentanoate + Thiamin diphosphate <=> 3-Methyl-1-hydroxybutyl-ThPP + CO2 (R07601, EC 1.2.4.4). Catalysed by 2-oxoisovalerate dehydrogenase E1 component subunit alpha: BckdhA (117221277); 2-oxoisovalerate dehydrogenase E1 component subunit beta: BckdhB (117223917). Then: 3-Methyl-1-hydroxybutyl-ThPP + Enzyme N6-(lipoyl)lysine <=> [Dihydrolipoyllysine-residue (2-methylpropanoyl)transferase] S-(3-methylbutanoyl)dihydrolipoyllysine + Thiamin diphosphate (R07602, EC 1.2.4.4). Catalysed by 2-oxoisovalerate dehydrogenase E1 component subunit alpha: BckdhA; 2-oxoisovalerate dehydrogenase E1 component subunit beta: BckdhB.
Step 3: [Dihydrolipoyllysine-residue (2-methylpropanoyl)transferase] S-(3-methylbutanoyl)dihydrolipoyllysine => 3-Methylbutanoyl-CoA + Enzyme N6-(dihydrolipoyl)lysine. 3-Methylbutanoyl-CoA + Enzyme N6-(dihydrolipoyl)lysine <=> CoA + [Dihydrolipoyllysine-residue (2-methylpropanoyl)transferase] S-(3-methylbutanoyl)dihydrolipoyllysine (R04097, EC 2.3.1.168). Catalysed by 2-oxoisovalerate dehydrogenase E2 component (dihydrolipoyl transacylase): Dbct (117230026).
Step 4: Enzyme N6-(dihydrolipoyl)lysine => Enzyme N6-(lipoyl)lysine. Enzyme N6-(dihydrolipoyl)lysine + NAD+ <=> Enzyme N6-(lipoyl)lysine + NADH + H+ (R07618, EC 1.8.1.4). Catalysed by dihydrolipoyl dehydrogenase: 117225797.
Step 5: From the product of step 3: 3-Methylbutanoyl-CoA => 3-Methylcrotonyl-CoA. 3-Methylbutanoyl-CoA + FAD <=> 3-Methylcrotonyl-CoA + FADH2 (R04095, EC 1.3.8.4, 1.3.8.7). Catalysed by acyl-CoA dehydrogenase: Mcad (117228654); isovaleryl-CoA dehydrogenase: 117220147.
Step 6: 3-Methylcrotonyl-CoA => 3-Methylglutaconyl-CoA. ATP + 3-Methylcrotonyl-CoA + HCO3- <=> ADP + Orthophosphate + 3-Methylglutaconyl-CoA (R04138, EC 6.4.1.4). Catalysed by 3-methylcrotonyl-CoA carboxylase alpha subunit: Mccc1 (117222695); 3-methylcrotonyl-CoA carboxylase beta subunit: Mccc2 (117226051).
Step 7: 3-Methylglutaconyl-CoA <=> (S)-3-Hydroxy-3-methylglutaryl-CoA. (S)-3-Hydroxy-3-methylglutaryl-CoA <=> 3-Methylglutaconyl-CoA + H2O (R02085, EC 4.2.1.18). Catalysed by methylglutaconyl-CoA hydratase: 117225638.
Step 8: (S)-3-Hydroxy-3-methylglutaryl-CoA => Acetoacetate. (S)-3-Hydroxy-3-methylglutaryl-CoA <=> Acetyl-CoA + Acetoacetate (R01360, EC 4.1.3.4). Catalysed by hydroxymethylglutaryl-CoA lyase: Hmgcl (117219686).

Further reactions
3-Methyl-2-oxobutanoic acid + Thiamin diphosphate => 2-Methyl-1-hydroxypropyl-ThPP. 3-Methyl-2-oxobutanoic acid + Thiamin diphosphate <=> 2-Methyl-1-hydroxypropyl-ThPP + CO2 (R07599, EC 1.2.4.4). Catalysed by 2-oxoisovalerate dehydrogenase E1 component subunit alpha: BckdhA; 2-oxoisovalerate dehydrogenase E1 component subunit beta: BckdhB.
2-Methyl-1-hydroxypropyl-ThPP + Enzyme N6-(lipoyl)lysine <=> [Dihydrolipoyllysine-residue (2-methylpropanoyl)transferase] S-(2-methylpropanoyl)dihydrolipoyllysine + Thiamin diphosphate (R07600, EC 1.2.4.4). Catalysed by 2-oxoisovalerate dehydrogenase E1 component subunit alpha: BckdhA; 2-oxoisovalerate dehydrogenase E1 component subunit beta: BckdhB.
(S)-3-Methyl-2-oxopentanoic acid + Thiamin diphosphate => 2-Methyl-1-hydroxybutyl-ThPP. (S)-3-Methyl-2-oxopentanoic acid + Thiamin diphosphate <=> 2-Methyl-1-hydroxybutyl-ThPP + CO2 (R07603, EC 1.2.4.4). Catalysed by 2-oxoisovalerate dehydrogenase E1 component subunit alpha: BckdhA; 2-oxoisovalerate dehydrogenase E1 component subunit beta: BckdhB.
Enzyme N6-(lipoyl)lysine + 2-Methyl-1-hydroxybutyl-ThPP => [Dihydrolipoyllysine-residue (2-methylpropanoyl)transferase] S-(2-methylbutanoyl)dihydrolipoyllysine + Thiamin diphosphate. 2-Methyl-1-hydroxybutyl-ThPP + Enzyme N6-(lipoyl)lysine <=> [Dihydrolipoyllysine-residue (2-methylpropanoyl)transferase] S-(2-methylbutanoyl)dihydrolipoyllysine + Thiamin diphosphate (R07604, EC 1.2.4.4). Catalysed by 2-oxoisovalerate dehydrogenase E1 component subunit alpha: BckdhA; 2-oxoisovalerate dehydrogenase E1 component subunit beta: BckdhB.
[Dihydrolipoyllysine-residue (2-methylpropanoyl)transferase] S-(2-methylbutanoyl)dihydrolipoyllysine => (S)-2-Methylbutanoyl-CoA + Enzyme N6-(dihydrolipoyl)lysine. (S)-2-Methylbutanoyl-CoA + Enzyme N6-(dihydrolipoyl)lysine <=> CoA + [Dihydrolipoyllysine-residue (2-methylpropanoyl)transferase] S-(2-methylbutanoyl)dihydrolipoyllysine (R03174, EC 2.3.1.168). Catalysed by 2-oxoisovalerate dehydrogenase E2 component (dihydrolipoyl transacylase): Dbct.
(S)-2-Methylbutanoyl-CoA => 2-Methylbut-2-enoyl-CoA. (S)-2-Methylbutanoyl-CoA + Acceptor <=> 2-Methylbut-2-enoyl-CoA + Reduced acceptor (R03172, EC 1.3.8.1, 1.3.8.5, 1.3.8.7). Catalysed by butyryl-CoA dehydrogenase: Arc42 (117229466); acyl-CoA dehydrogenase: Mcad; short-chain 2-methylacyl-CoA dehydrogenase: 117218232.
2-Methylbut-2-enoyl-CoA => (2S,3S)-3-Hydroxy-2-methylbutanoyl-CoA. (2S,3S)-3-Hydroxy-2-methylbutanoyl-CoA <=> 2-Methylbut-2-enoyl-CoA + H2O (R04204, EC 4.2.1.17). Catalysed by enoyl-CoA hydratase: Echs1 (117220912); enoyl-CoA hydratase / long-chain 3-hydroxyacyl-CoA dehydrogenase: Mtpalpha (117229783).
(2S,3S)-3-Hydroxy-2-methylbutanoyl-CoA <=> 2-Methylacetoacetyl-CoA. (2S,3S)-3-Hydroxy-2-methylbutanoyl-CoA + NAD+ <=> 2-Methylacetoacetyl-CoA + NADH + H+ (R04203, EC 1.1.1.178, 1.1.1.35). Catalysed by 3-hydroxyacyl-CoA dehydrogenase / 3-hydroxy-2-methylbutyryl-CoA dehydrogenase: scu (117223643), 117223858.
2-Methylacetoacetyl-CoA => Propanoyl-CoA + Acetyl-CoA. Propanoyl-CoA + Acetyl-CoA <=> CoA + 2-Methylacetoacetyl-CoA (R00927, EC 2.3.1.16). Catalysed by acetyl-CoA acyltransferase 2: yip2 (117220134); acetyl-CoA acyltransferase: Mtpbeta (117220880).
Acetyl-CoA <=> Acetoacetyl-CoA. 2 Acetyl-CoA <=> CoA + Acetoacetyl-CoA (R00238, EC 2.3.1.16, 2.3.1.9). Catalysed by acetyl-CoA C-acetyltransferase: Acat1 (117229076); acetyl-CoA acyltransferase 2: yip2; acetyl-CoA acyltransferase: Mtpbeta.
Acetyl-CoA + Acetoacetyl-CoA => (S)-3-Hydroxy-3-methylglutaryl-CoA. (S)-3-Hydroxy-3-methylglutaryl-CoA + CoA <=> Acetyl-CoA + H2O + Acetoacetyl-CoA (R01978, EC 2.3.3.10). Catalysed by hydroxymethylglutaryl-CoA synthase: Hmgs (117219231).
[Dihydrolipoyllysine-residue (2-methylpropanoyl)transferase] S-(2-methylpropanoyl)dihydrolipoyllysine => 2-Methylpropanoyl-CoA + Enzyme N6-(dihydrolipoyl)lysine. 2-Methylpropanoyl-CoA + Enzyme N6-(dihydrolipoyl)lysine <=> CoA + [Dihydrolipoyllysine-residue (2-methylpropanoyl)transferase] S-(2-methylpropanoyl)dihydrolipoyllysine (R02662, EC 2.3.1.168). Catalysed by 2-oxoisovalerate dehydrogenase E2 component (dihydrolipoyl transacylase): Dbct.
2-Methylpropanoyl-CoA => 2-Methylprop-2-enoyl-CoA. 2-Methylpropanoyl-CoA + Acceptor <=> 2-Methylprop-2-enoyl-CoA + Reduced acceptor (R02661, EC 1.3.8.1, 1.3.8.5, 1.3.8.7). Catalysed by butyryl-CoA dehydrogenase: Arc42; acyl-CoA dehydrogenase: Mcad; short-chain 2-methylacyl-CoA dehydrogenase: 117218232.
2-Methylprop-2-enoyl-CoA => (S)-3-Hydroxyisobutyryl-CoA. 2-Methylprop-2-enoyl-CoA + H2O <=> (S)-3-Hydroxyisobutyryl-CoA (R04224, EC 4.2.1.17). Catalysed by enoyl-CoA hydratase: Echs1; enoyl-CoA hydratase / long-chain 3-hydroxyacyl-CoA dehydrogenase: Mtpalpha.
(S)-3-Hydroxyisobutyryl-CoA => (S)-3-Hydroxyisobutyrate. (S)-3-Hydroxyisobutyryl-CoA + H2O <=> CoA + (S)-3-Hydroxyisobutyrate (R05064, EC 3.1.2.4). Catalysed by 3-hydroxyisobutyryl-CoA hydrolase: Hibch (117217685).
(S)-3-Hydroxyisobutyrate <=> (S)-Methylmalonate semialdehyde. (S)-3-Hydroxyisobutyrate + NAD+ <=> (S)-Methylmalonate semialdehyde + NADH + H+ (R05066, EC 1.1.1.31). Catalysed by 3-hydroxyisobutyrate/3-hydroxypropionate dehydrogenase: 117221781.
(S)-Methylmalonate semialdehyde => Methylmalonate. (S)-Methylmalonate semialdehyde + NAD+ + H2O <=> Methylmalonate + NADH + H+ (R03869, EC 1.2.1.3). Catalysed by aldehyde dehydrogenase (NAD+): Aldh (117221988), 117223974; aldehyde dehydrogenase family 7 member A1: Aldh7A1 (117223838).
3-Methylcrotonyl-CoA <=> 3-Hydroxyisovaleryl-CoA. 3-Hydroxyisovaleryl-CoA <=> 3-Methylcrotonyl-CoA + H2O (R04137, EC 4.2.1.17). Catalysed by enoyl-CoA hydratase: Echs1; enoyl-CoA hydratase / long-chain 3-hydroxyacyl-CoA dehydrogenase: Mtpalpha.
Acetoacetate <=> Acetoacetyl-CoA. Succinyl-CoA + Acetoacetate <=> Succinate + Acetoacetyl-CoA (R00410, EC 2.8.3.5). Catalysed by 3-oxoacid CoA-transferase: SCOT (117220921).
L-Valine <=> 3-Methyl-2-oxobutanoic acid. L-Valine + 2-Oxoglutarate <=> 3-Methyl-2-oxobutanoic acid + L-Glutamate (R01214, EC 2.6.1.42). Catalysed by branched-chain amino acid aminotransferase: Bcat.
(R)-3-Amino-2-methylpropanoate <=> 2-Methyl-3-oxopropanoate. (R)-3-Amino-2-methylpropanoate + Pyruvate <=> 2-Methyl-3-oxopropanoate + L-Alanine (R02050, EC 2.6.1.40). Catalysed by alanine-glyoxylate transaminase / (R)-3-amino-2-methylpropionate-pyruvate transaminase: 117229903.
2-Methyl-3-oxopropanoate => Propanoyl-CoA. 2-Methyl-3-oxopropanoate + CoA + NAD+ <=> Propanoyl-CoA + CO2 + NADH + H+ (R00922, EC 1.2.1.27). Catalysed by malonate-semialdehyde dehydrogenase (acetylating) / methylmalonate-semialdehyde dehydrogenase: 117220559.
L-Isoleucine <=> (S)-3-Methyl-2-oxopentanoic acid. L-Isoleucine + 2-Oxoglutarate <=> (S)-3-Methyl-2-oxopentanoic acid + L-Glutamate (R02199, EC 2.6.1.42). Catalysed by branched-chain amino acid aminotransferase: Bcat.
L-3-Aminoisobutanoate <=> (S)-Methylmalonate semialdehyde. L-3-Aminoisobutanoate + 2-Oxoglutarate <=> (S)-Methylmalonate semialdehyde + L-Glutamate (R04188, EC 2.6.1.22). Catalysed by 4-aminobutyrate aminotransferase / (S)-3-amino-2-methylpropionate transaminase: 117218134, Gabat (117220508).

The pathway described above: Valine, leucine and isoleucine degradation - Megalopta genalis
KEGG pathway mgen00280
Class: Metabolism > Amino acid metabolism

Modules complete in this genome
Leucine degradation, leucine => acetoacetate + acetyl-CoA (M00036)
